AGORA2 Haemophilus parahaemolyticus CCUG 3716 3716T: Pentose phosphate pathway
Organism: Haemophilus parahaemolyticus CCUG 3716 3716T
15 reactions and 12 genes.
Reactions are grouped by the subsystem they have in other AGORA2 strains.

reaction | equation | compartment | EC | gene rule | PMID
DRPAr: 2-Deoxy-D-ribose-5-phosphate acetaldehyde-lyase | 2-deoxy-D-ribose 5-phosphate(2-) ⇌ Acetaldehyde + Glyceraldehyde 3-phosphate | cytoplasm | 4.1.2.4 | B0185_RS03910 | -
EDA_R: 2-dehydro-3-deoxy-D-gluconate-6-phosphate | 2-Dehydro-3-deoxy-D-gluconate 6-phosphate ⇌ Glyceraldehyde 3-phosphate + Pyruvate | cytoplasm | 4.1.2.14 | B0185_RS06245 and B0185_RS06245 | -
TALA: Transaldolase | Glyceraldehyde 3-phosphate + Sedoheptulose 7-phosphate ⇌ D-Erythrose 4-phosphate + D-Fructose 6-phosphate | cytoplasm | 2.2.1.2 | B0185_RS07770 | -
FBA3: Sedoheptulose 1,7-bisphosphate D-glyceraldehyde-3-phosphate-lyase | Sedoheptulose 1,7-bisphosphate ⇌ Dihydroxyacetone phosphate + D-Erythrose 4-phosphate | cytoplasm | 4.1.2.13 | B0185_RS05400 | -
TKT2: Transketolase | D-Erythrose 4-phosphate + D-xylulose 5-phosphate(2-) ⇌ D-Fructose 6-phosphate + Glyceraldehyde 3-phosphate | cytoplasm | 2.2.1.1 | B0185_RS03570 | -
TKT1: Transketolase | alpha-D-Ribose 5-phosphate + D-xylulose 5-phosphate(2-) ⇌ Glyceraldehyde 3-phosphate + Sedoheptulose 7-phosphate | cytoplasm | 2.2.1.1 | B0185_RS03570 | -
PFK_3: ATPSedoheptulose 7-phosphate 1-phosphotransferase | ATP + Sedoheptulose 7-phosphate → ADP + H+ + Sedoheptulose 1,7-bisphosphate | cytoplasm | 2.7.1.11 | B0185_RS00220 | -
G6PBDH: beta-D-Glucose-6-phosphateNADP+ 1-oxoreductase | beta-D-glucose 6-phosphate + NADP+ ⇌ 6-phospho-D-glucono-1,5-lactone + H+ + NADPH | cytoplasm | 1.1.1.49 | B0185_RS07690 | -
PGL: 6-Phosphogluconolactonase | 6-phospho-D-glucono-1,5-lactone + H2O → 6-Phospho-D-gluconate + H+ | cytoplasm | 3.1.1.31 | B0185_RS07695 | -
GND: Phosphogluconate Dehydrogenase | 6-Phospho-D-gluconate + NADP+ → CO2 + NADPH + D-ribulose 5-phosphate(2-) | cytoplasm | 1.1.1.351, 1.1.1.44 | B0185_RS07705 | -
RPE: Ribulose 5-Phosphate 3-Epimerase | D-ribulose 5-phosphate(2-) ⇌ D-xylulose 5-phosphate(2-) | cytoplasm | 5.1.3.1 | B0185_RS07445 | -
RPI: Ribose-5-Phosphate Isomerase | alpha-D-Ribose 5-phosphate ⇌ D-ribulose 5-phosphate(2-) | cytoplasm | 5.3.1.6 | B0185_RS06765 | -
GND2: phosphogluconate dehydrogenase, NAD-dependent | 6-Phospho-D-gluconate + NAD+ → CO2 + NADH + D-ribulose 5-phosphate(2-) | cytoplasm | - | B0185_RS07705 | -
G6PDH2: glucose 6-phosphate dehydrogenase | D-Glucose 6-phosphate + NADP+ → 6-phospho-D-glucono-1,5-lactone + H+ + NADPH | cytoplasm | - | B0185_RS07690 | -
PRPPS: Phosphoribosylpyrophosphate Synthetase | ATP + alpha-D-Ribose 5-phosphate ⇌ AMP + H+ + 5-Phospho-alpha-D-ribose 1-diphosphate | cytoplasm | 2.7.6.1 | B0185_RS03080 | -

Genes: B0185_RS03910, B0185_RS06245, B0185_RS05400, B0185_RS07690, B0185_RS07705, B0185_RS00220, B0185_RS07695, B0185_RS03080, B0185_RS07445, B0185_RS06765, B0185_RS07770, B0185_RS03570